Pathway: Exopolysaccharide biosynthesis - Lysinibacillus irui
KEGG pathway liu00543
Organism: Lysinibacillus irui (Prokaryotes > Bacteria > Bacilli > Lysinibacillus)
The steps and any description are KEGG's general ones. This genome's genes are matched to them by orthology.
Only part of this genome's gene assignments is listed here.
Class: Metabolism > Glycan biosynthesis and metabolism

[Genes]
* OU989_01915: serine acetyltransferase [K00640; EC 2.3.1.30]
* cysE (OU989_21780): serine O-acetyltransferase [K00640; EC 2.3.1.30]
* OU989_02860: MraY family glycosyltransferase [K02851; EC 2.7.8.33, 2.7.8.35]
* OU989_13920: UDP-N-acetylmuramyl pentapeptide phosphotransferase [K02851; EC 2.7.8.33, 2.7.8.35]
